Aminoacyl-tRNA biosynthesis - Capnocytophaga stomatis
KEGG pathway csto00970
Organism: Capnocytophaga stomatis (Prokaryotes > Bacteria > Bacteroidota > Capnocytophaga)
The steps and any description are KEGG's general ones. This genome's genes are matched to them by orthology.
Class: Genetic Information Processing > Translation

[Reactions]
  L-Tyrosine => L-Tyrosyl-tRNA(Tyr). ATP + L-Tyrosine + tRNA(Tyr) <=> AMP + Diphosphate + L-Tyrosyl-tRNA(Tyr) (R02918, EC 6.1.1.1). Catalysed by tyrosyl-tRNA synthetase: CGC58_04165.
  L-Alanine => L-Alanyl-tRNA. ATP + L-Alanine + tRNA(Ala) <=> AMP + Diphosphate + L-Alanyl-tRNA (R03038, EC 6.1.1.7). Catalysed by alanyl-tRNA synthetase: CGC58_05825.
  L-Arginine => L-Arginyl-tRNA(Arg). ATP + L-Arginine + tRNA(Arg) <=> AMP + Diphosphate + L-Arginyl-tRNA(Arg) (R03646, EC 6.1.1.19). Catalysed by arginyl-tRNA synthetase: CGC58_04190.
  L-Asparagine => L-Asparaginyl-tRNA(Asn). ATP + L-Asparagine + tRNA(Asn) <=> AMP + Diphosphate + L-Asparaginyl-tRNA(Asn) (R03648, EC 6.1.1.22). Catalysed by asparaginyl-tRNA synthetase: CGC58_08640.
  L-Cysteine => L-Cysteinyl-tRNA(Cys). ATP + L-Cysteine + tRNA(Cys) <=> AMP + Diphosphate + L-Cysteinyl-tRNA(Cys) (R03650, EC 6.1.1.16). Catalysed by cysteinyl-tRNA synthetase: CGC58_09640.
  L-Glutamine => Glutaminyl-tRNA. ATP + L-Glutamine + tRNA(Gln) <=> AMP + Diphosphate + Glutaminyl-tRNA (R03652, EC 6.1.1.18). Catalysed by glutaminyl-tRNA synthetase: CGC58_05455.
  Glycine => Glycyl-tRNA(Gly). ATP + Glycine + tRNA(Gly) <=> AMP + Diphosphate + Glycyl-tRNA(Gly) (R03654, EC 6.1.1.14). Catalysed by glycyl-tRNA synthetase: CGC58_03485.
  L-Histidine => L-Histidyl-tRNA(His). ATP + L-Histidine + tRNA(His) <=> AMP + Diphosphate + L-Histidyl-tRNA(His) (R03655, EC 6.1.1.21). Catalysed by histidyl-tRNA synthetase: CGC58_03435.
  L-Isoleucine => L-Isoleucyl-tRNA(Ile). ATP + L-Isoleucine + tRNA(Ile) <=> AMP + Diphosphate + L-Isoleucyl-tRNA(Ile) (R03656, EC 6.1.1.5). Catalysed by isoleucyl-tRNA synthetase: CGC58_04130.
  L-Leucine => L-Leucyl-tRNA. ATP + L-Leucine + tRNA(Leu) <=> AMP + Diphosphate + L-Leucyl-tRNA (R03657, EC 6.1.1.4). Catalysed by leucyl-tRNA synthetase: CGC58_05575.
  L-Lysine => L-Lysyl-tRNA. ATP + L-Lysine + tRNA(Lys) <=> AMP + Diphosphate + L-Lysyl-tRNA (R03658, EC 6.1.1.6). Catalysed by lysyl-tRNA synthetase, class II: lysS (CGC58_07240).
  L-Methionine => L-Methionyl-tRNA. ATP + L-Methionine + tRNA(Met) <=> AMP + Diphosphate + L-Methionyl-tRNA (R03659, EC 6.1.1.10). Catalysed by methionyl-tRNA synthetase: CGC58_00755.
  L-Methionyl-tRNA + 10-Formyltetrahydrofolate <=> Tetrahydrofolate + N-Formylmethionyl-tRNA (R03940, EC 2.1.2.9). Catalysed by methionyl-tRNA formyltransferase: CGC58_02175.
  L-Phenylalanine => L-Phenylalanyl-tRNA(Phe). ATP + L-Phenylalanine + tRNA(Phe) <=> AMP + Diphosphate + L-Phenylalanyl-tRNA(Phe) (R03660, EC 6.1.1.20). Catalysed by phenylalanyl-tRNA synthetase alpha chain: CGC58_06785; phenylalanyl-tRNA synthetase beta chain: CGC58_01895.
  L-Proline => L-Prolyl-tRNA(Pro). ATP + L-Proline + tRNA(Pro) <=> AMP + Diphosphate + L-Prolyl-tRNA(Pro) (R03661, EC 6.1.1.15). Catalysed by prolyl-tRNA synthetase: CGC58_00725.
  L-Serine => L-Seryl-tRNA(Ser). ATP + L-Serine + tRNA(Ser) <=> AMP + Diphosphate + L-Seryl-tRNA(Ser) (R03662, EC 6.1.1.11). Catalysed by seryl-tRNA synthetase: CGC58_04135.
  L-Threonine => L-Threonyl-tRNA(Thr). ATP + L-Threonine + tRNA(Thr) <=> AMP + Diphosphate + L-Threonyl-tRNA(Thr) (R03663, EC 6.1.1.3). Catalysed by threonyl-tRNA synthetase: CGC58_03720.
  L-Tryptophan => L-Tryptophanyl-tRNA(Trp). ATP + L-Tryptophan + tRNA(Trp) <=> AMP + Diphosphate + L-Tryptophanyl-tRNA(Trp) (R03664, EC 6.1.1.2). Catalysed by tryptophanyl-tRNA synthetase: trpS (CGC58_04655).
  L-Valine => L-Valyl-tRNA(Val). ATP + L-Valine + tRNA(Val) <=> AMP + Diphosphate + L-Valyl-tRNA(Val) (R03665, EC 6.1.1.9). Catalysed by valyl-tRNA synthetase: CGC58_10330.
  L-Aspartate => L-Aspartyl-tRNA(Asp). tRNA(Asp) + L-Aspartate + ATP <=> L-Aspartyl-tRNA(Asp) + Diphosphate + AMP (R05577, EC 6.1.1.12). Catalysed by aspartyl-tRNA synthetase: CGC58_07100.
  L-Glutamate => L-Glutamyl-tRNA(Glu). tRNA(Glu) + L-Glutamate + ATP <=> L-Glutamyl-tRNA(Glu) + Diphosphate + AMP (R05578, EC 6.1.1.17). Catalysed by glutamyl-tRNA synthetase: CGC58_11945.
  L-Serine => L-Seryl-tRNA(Sec). ATP + L-Serine + tRNA(Sec) <=> AMP + Diphosphate + L-Seryl-tRNA(Sec) (R08218, EC 6.1.1.11). Catalysed by seryl-tRNA synthetase: CGC58_04135.

[Other genes on the map]
  CGC58_02900: tRNA-Ala [K14218]
  CGC58_08535: tRNA-Ala [K14218]
  CGC58_07940: tRNA-Ala [K14218]
  CGC58_09725: tRNA-Ala [K14218]
  CGC58_04445: tRNA-Arg [K14219]
  CGC58_00680: tRNA-Arg [K14219]
  CGC58_03425: tRNA-Arg [K14219]
  CGC58_12180: tRNA-Arg [K14219]
  CGC58_07440: tRNA-Asn [K14220]
  CGC58_07675: tRNA-Asp [K14221]
  CGC58_06855: tRNA-Cys [K14222]
  CGC58_05500: tRNA-Gln [K14223]
  CGC58_01970: tRNA-Glu [K14224]
  CGC58_01975: tRNA-Glu [K14224]
  CGC58_03220: tRNA-Gly [K14225]
  CGC58_04195: tRNA-Gly [K14225]
  CGC58_11155: tRNA-Gly [K14225]
  CGC58_05690: tRNA-His [K14226]
  CGC58_02905: tRNA-Ile [K14227]
  CGC58_09720: tRNA-Ile [K14227]
  CGC58_08530: tRNA-Ile [K14227]
  CGC58_03745: tRNA-Leu [K14228]
  CGC58_06840: tRNA-Leu [K14228]
  CGC58_04200: tRNA-Leu [K14228]
  CGC58_02445: tRNA-Leu [K14228]
  CGC58_02450: tRNA-Lys [K14229]
  CGC58_02455: tRNA-Lys [K14229]
  CGC58_03780: tRNA-Met [K14230]
  CGC58_07995: tRNA-Met [K14230]
  CGC58_07605: tRNA-Met [K14230]
  CGC58_07155: tRNA-Phe [K14231]
  CGC58_00180: tRNA-Pro [K14232]
  CGC58_12175: tRNA-Pro [K14232]
  CGC58_02845: tRNA-Ser [K14233]
  CGC58_02390: tRNA-Ser [K14233]
  CGC58_12170: tRNA-Ser [K14233]
  CGC58_00640: tRNA-Thr [K14234]
  CGC58_03215: tRNA-Thr [K14234]
  CGC58_03230: tRNA-Thr [K14234]
  CGC58_03205: tRNA-Trp [K14235]
  CGC58_03225: tRNA-Tyr [K14236]
  CGC58_02470: tRNA-Tyr [K14236]
  CGC58_02765: tRNA-Val [K14237]
  CGC58_02760: tRNA-Val [K14237]
  CGC58_02770: tRNA-Val [K14237]
